UDP-β-L-arabinose biosynthesis II (from β-L-arabinose)

Organism: Triticum urartu
Source: WheataCyc enzyme list, placed on PMN pathways by enzyme name (computationally predicted pathway/genome database)

Identifier: PWY-82
Synonyms: UDP-L-arabinose biosynthesis (salvage pathway)
Pathway class: UDP-sugar Biosynthesis
Evidence in the reference record: experimental
References: PMID 14426659, 10517829, 15326166

Summary (from the reference record of this pathway):
General Information: L-Arabinose, the 4-epimer of D-xylose, is a monosaccharide found primarily in plants. It is mainly present in cell wall polymers such as pectic (rhamnogalacturonan I, rhamnogalacturonan II) and hemicellulosic (xylan, xyloglucan) components, as well as in the glycosyl-moieties of proteins such as arabinogalactan proteins and extensions [PMID 10517829, 10640355]. Although little is known of the incorporation of arabinose into these polymers or the contribution of the arabinosyl-substituents to the functions of the wall polymers, it has been demonstrated that arabinose-containing polymers are derived from UDP-L-arabinose, the activated sugar used by arabinosyltransferases. The formation of UDP-L-arabinose occurs via two routes: a) a salvage pathway leading to the formation of UDP-L-arabinose from free arabinose (this pathway), and b) a de novo synthesis route involving the epimerisation of UDP-D-xylose by a UDP-D-xylose 4-epimerase (UDP-β-L-arabinose biosynthesis I (from UDP-α-D-xylose)). In plants, the primary role of the sugar salvage pathways is presumed to be in the recycling of sugars derived from the turnover of macromolecules such as polysaccharides, galactolipids and proteoglycans, which have sugar components. Key Notes on the Enzymes: Numerous bacterial, fungal, and mammalian sugar kinase genes have been isolated and have led to the identification of three evolutionarily distinct gene families: hexokinase, ribokinase and galactokinase families. In plants, few enzymes of the galactokinase have been described: both galactokinase and arabinokinase activities have been reported in cell-free preparations from seedlings of Phaseolus aureus [PMID 14426659, 165743]; additionally, the Arabidopsis thaliana ARA1 gene encoding an arabinose kinase (its activity was detected in crude extracts) has been cloned. The formation of UDP-L-arabinose at the end of the salvage pathway is achieved by a UDP-L-arabinose pyrophosphorylase. An enzyme with such activity has been purified from pea sprouts. This enzyme (USP for 'UDP-sugar pyrophosphorylase') was shown to have a broad range of monosaccharide substrates [PMID 15326166]. Important Note: In cell wall the majority of arabinose is in a furanose, not pyranose, configuration.

Steps:
1. β-L-arabinopyranose + ATP => β-L-arabinose 1-phosphate + ADP + H+ (EC 2.7.1.46; L-ARABINOKINASE-RXN)
   enzyme: arabinose kinase, encoded by TuG1812G0600001169.01, TuG1812G0700004523.01, TuG1812G0700004524.01, TuG1812S0001897200.01
2. H+ + β-L-arabinose 1-phosphate + UTP => UDP-β-L-arabinopyranose + diphosphate (EC 2.7.7.37; RXN-7401)
   no enzyme is linked to this step in the database

Genes (4): TuG1812G0600001169.01, TuG1812G0700004523.01, TuG1812G0700004524.01, TuG1812S0001897200.01
